A KEGG organism pathway
Organism: Corvus brachyrhynchos (American crow) (Eukaryotes > Animals > Birds > Passeriformes)
Derived from the reference map by orthology, which does not show that the pathway is active here.

Reaction sequence 1
1) Propanoyl-CoA => (S)-Methylmalonyl-CoA. ATP + Propanoyl-CoA + HCO3- <=> ADP + Orthophosphate + (S)-Methylmalonyl-CoA (R01859, EC 6.4.1.3). Catalysed by propionyl-CoA carboxylase alpha subunit: PCCA (103615887); propionyl-CoA carboxylase beta subunit: PCCB (103612391).
2) (S)-Methylmalonyl-CoA => (R)-Methylmalonyl-CoA. (R)-Methylmalonyl-CoA <=> (S)-Methylmalonyl-CoA (R02765, EC 5.1.99.1). Catalysed by methylmalonyl-CoA/ethylmalonyl-CoA epimerase: MCEE (103619374).
3) (R)-Methylmalonyl-CoA <=> Succinyl-CoA (R00833, EC 5.4.99.2). Catalysed by methylmalonyl-CoA mutase: MMUT (103622826).

Reaction sequence 2 (genes listed for only part of it)
1) D-Ribulose 1,5-bisphosphate => 2-Phosphoglycolate + 3-Phospho-D-glycerate. Reaction R03140. No gene is listed for this step.
2) 2-Phosphoglycolate => Glycolate. Reaction R01334. No gene is listed for this step.
3) Glycolate + Oxygen <=> Glyoxylate + Hydrogen peroxide (R00475, EC 1.1.3.15). Catalysed by (S)-2-hydroxy-acid oxidase: HAO2 (103613932), HAO1 (103622984).
4) Hydrogen peroxide => Oxygen. 2 Hydrogen peroxide <=> Oxygen + 2 H2O (R00009, EC 1.11.1.6). Catalysed by catalase: CAT (103614732).
5) From the product of step 3: Glyoxylate + L-Glutamate => 2-Oxoglutarate + Glycine. Glycine + 2-Oxoglutarate <=> Glyoxylate + L-Glutamate (R00372, EC 2.6.1.44). Catalysed by alanine-glyoxylate transaminase / (R)-3-amino-2-methylpropionate-pyruvate transaminase: AGXT2 (103612921); alanine-glyoxylate transaminase / serine-glyoxylate transaminase / serine-pyruvate transaminase: AGXT (103611959).
- Alternative to step 5: Glyoxylate => Glycine. L-Alanine + Glyoxylate <=> Pyruvate + Glycine (R00369, EC 2.6.1.44). Catalysed by alanine-glyoxylate transaminase / (R)-3-amino-2-methylpropionate-pyruvate transaminase: AGXT2; alanine-glyoxylate transaminase / serine-glyoxylate transaminase / serine-pyruvate transaminase: AGXT.
6) Glycine => L-Serine. 5,10-Methylenetetrahydrofolate + Glycine + H2O <=> Tetrahydrofolate + L-Serine (R00945, EC 2.1.2.1). Catalysed by glycine hydroxymethyltransferase: SHMT2 (103611879), SHMT1 (103615389).
7) L-Serine + Glyoxylate <=> Hydroxypyruvate + Glycine (R00588, EC 2.6.1.45). Catalysed by alanine-glyoxylate transaminase / serine-glyoxylate transaminase / serine-pyruvate transaminase: AGXT.
8) Hydroxypyruvate => D-Glycerate. D-Glycerate + NAD+ <=> Hydroxypyruvate + NADH + H+ (R01388, EC 1.1.1.81). Catalysed by glyoxylate/hydroxypyruvate reductase: GRHPR (103618990). Alternatively: D-Glycerate + NADP+ <=> Hydroxypyruvate + NADPH + H+ (R01392, EC 1.1.1.79, 1.1.1.81). Catalysed by glyoxylate/hydroxypyruvate reductase: GRHPR.
9) D-Glycerate => 3-Phospho-D-glycerate. Reaction R01514. No gene is listed for this step.
10) From the product of step 7: Glycine => Ammonia. Glycine + Tetrahydrofolate + NAD+ <=> 5,10-Methylenetetrahydrofolate + Ammonia + CO2 + NADH + H+ (R01221, EC 1.4.1.27). Catalysed by glycine cleavage system P protein (glycine dehydrogenase): GLDC (103614629); dihydrolipoyl dehydrogenase: DLD (103623470); glycine cleavage system T protein (aminomethyltransferase): AMT (103614351); glycine cleavage system H protein: GCSH (103620235).

Reaction sequence 3 (genes listed for only part of it)
1) Acetyl-CoA + Oxaloacetate <=> Citrate. Citrate + CoA <=> Acetyl-CoA + H2O + Oxaloacetate (R00351, EC 2.3.3.1). Catalysed by citrate synthase: CS (108447506).
2) Citrate <=> cis-Aconitate. Citrate <=> cis-Aconitate + H2O (R01325, EC 4.2.1.3). Catalysed by aconitate hydratase: ACO1 (103616375), ACO2 (103618248).
3) cis-Aconitate <=> Isocitrate. Isocitrate <=> cis-Aconitate + H2O (R01900, EC 4.2.1.3). Catalysed by aconitate hydratase: ACO1, ACO2.
4) Isocitrate => Glyoxylate. Reaction R00479. No gene is listed for this step.
5) Acetyl-CoA + Glyoxylate => (S)-Malate. Reaction R00472 or R00473 then R10612. No gene is listed for this step.
6) (S)-Malate <=> Oxaloacetate. (S)-Malate + NAD+ <=> Oxaloacetate + NADH + H+ (R00342, EC 1.1.1.37). Catalysed by malate dehydrogenase: MDH1 (103625011); malate dehydrogenase: MDH2 (103621539).

Further reactions
- Acetyl-CoA => Acetoacetyl-CoA. 2 Acetyl-CoA <=> CoA + Acetoacetyl-CoA (R00238, EC 2.3.1.9). Catalysed by acetyl-CoA C-acetyltransferase: ACAT1 (103612482), ACAT2 (103619442).
- (2S)-Ethylmalonyl-CoA <=> (2R)-Ethylmalonyl-CoA (R09979, EC 5.1.99.1). Catalysed by methylmalonyl-CoA/ethylmalonyl-CoA epimerase: MCEE.
- Glycolate <=> Glyoxylate. Glycolate + NADP+ <=> Glyoxylate + NADPH + H+ (R00465, EC 1.1.1.79). Catalysed by glyoxylate/hydroxypyruvate reductase: GRHPR.
- L-Glutamate => L-Glutamine. ATP + L-Glutamate + Ammonia <=> ADP + Orthophosphate + L-Glutamine (R00253, EC 6.3.1.2). Catalysed by glutamine synthetase: GLUL (103612510), 103619753.
- Hydroxypyruvate <=> 2-Hydroxy-3-oxopropanoate (R01394, EC 5.3.1.22). Catalysed by hydroxypyruvate isomerase: HYI (103621989).
- D-Glycerate => 2-Phospho-D-glycerate. D-Glycerate + ATP <=> 2-Phospho-D-glycerate + ADP (R08572, EC 2.7.1.165). Catalysed by glycerate 2-kinase: GLYCTK (103614275).
- Acetate => Acetyl-CoA. ATP + Acetate + CoA <=> AMP + Diphosphate + Acetyl-CoA (R00235, EC 6.2.1.1). Catalysed by acetyl-CoA synthetase: ACSS2 (103616236), ACSS1 (103617478), 103621027.
- 4-Hydroxy-2-oxoglutarate <=> Pyruvate + Glyoxylate (R00470, EC 4.1.3.16). Catalysed by 4-hydroxy-2-oxoglutarate aldolase: HOGA1 (103624537).
- N-Formylderivatives => Formate. L-Formylkynurenine + H2O <=> Formate + L-Kynurenine (R01959, EC 3.5.1.9). Catalysed by arylformamidase: AFMID (103613201).

Compounds on the reference map, across all species
Oxygen; CO2; Ammonia; Pyruvate; Acetyl-CoA; L-Glutamate; 2-Oxoglutarate; Hydrogen peroxide; Acetate; Oxaloacetate; Glycine; Succinate; Glyoxylate; L-Aspartate; Formate; L-Glutamine; L-Serine; Succinyl-CoA; Propanoyl-CoA; Glycerone phosphate; Butanoyl-CoA; (S)-Malate; Citrate; Glycolate; Hydroxypyruvate; 3-Phospho-D-glycerate; Oxalate; D-Glycerate; Glycolaldehyde; Isocitrate; Oxalyl-CoA; Acetoacetyl-CoA; cis-Aconitate; meso-Tartaric acid; 2-Phospho-D-glycerate; (S)-Methylmalonyl-CoA; Formyl-CoA; Crotonoyl-CoA; Pentanoyl-CoA; (R,R)-Tartaric acid; Dihydroxyfumarate; 2-Phosphoglycolate; 4-Hydroxy-2-oxoglutarate; 2-Hydroxy-3-oxopropanoate; D-Ribulose 1,5-bisphosphate; (R)-Methylmalonyl-CoA; Ethylene glycol; Mesaconate; 3-Ethylmalate; 3-Oxalomalate; 3-Propylmalate; Formyl phosphate; 2-Hydroxy-3-oxoadipate; 2-Hydroxy-3-oxosuccinate; trans-2,3-Epoxysuccinate; (R)-3-Hydroxybutanoyl-CoA; L-threo-3-Methylaspartate; L-Malyl-CoA; Iminoaspartate; L-erythro-3-Methylmalyl-CoA; 2-Methylfumaryl-CoA; N-Formylderivatives; (2S)-Ethylmalonyl-CoA; (2S)-Methylsuccinyl-CoA; D-erythro-3-Hydroxyaspartate; (2R)-Ethylmalonyl-CoA; D-Ribulose 1-phosphate

This pathway is Glyoxylate and dicarboxylate metabolism - Corvus brachyrhynchos (American crow).
KEGG pathway cbrc00630
Class: Metabolism > Carbohydrate metabolism

Modules complete in this genome
- Propanoyl-CoA metabolism, propanoyl-CoA => succinyl-CoA (M00741)
- Glycine cleavage system (M00621)

Related pathways
- Glycolysis / Gluconeogenesis; Citrate cycle (TCA cycle); Pentose phosphate pathway; Ascorbate and aldarate metabolism; Fatty acid degradation; Purine metabolism; Alanine, aspartate and glutamate metabolism; Glycine, serine and threonine metabolism; Cysteine and methionine metabolism; Pyruvate metabolism; Vitamin B6 metabolism; Nitrogen metabolism
